EMBL GEMs Rhodoferax antarcticus DSM 24876: Transport, Outer Membrane Porin
Organism: Rhodoferax antarcticus DSM 24876
71 reactions and 4 genes.
The model file names no subsystems; reactions are grouped by the subsystem or pathway that their identifiers have in BiGG, VMH, KEGG or MetaCyc, so a group may be only a fragment of its pathway.

- 3 Hydroxyphenylacetic acid [extracellular space] ⇌ 3 Hydroxyphenylacetic acid [periplasm]. 3 hydroxyphenylacetic acid transport via diffusion extracellular to periplasm, encoded by WP_075587023.1.
- L-alanine-D-glutamate-meso-2,6-diaminoheptanedioate [extracellular space] ⇌ L-alanine-D-glutamate-meso-2,6-diaminoheptanedioate [periplasm]. LalaDgluMdap (tripeptide) transport via diffusion (extracellular to periplasm), no gene assigned.
- L-alanine-D-glutamate-meso-2,6-diaminoheptanedioate-D-alanine [extracellular space] ⇌ L-alanine-D-glutamate-meso-2,6-diaminoheptanedioate-D-alanine [periplasm]. LalaDgluMdapDala (pentapeptide) transport via diffusion (extracellular to periplasm), no gene assigned.
- Acetate [extracellular space] ⇌ Acetate [periplasm]. Acetate transport via diffusion (extracellular to periplasm), encoded by WP_075585464.1.
- N-Acetyl-D-glucosamine(anhydrous)N-Acetylmuramic acid [extracellular space] ⇌ N-Acetyl-D-glucosamine(anhydrous)N-Acetylmuramic acid [periplasm]. GlcNAc-anhMurNAc transport via diffusion (extracellular to periplasm), no gene assigned.
- L-Asparagine [extracellular space] ⇌ L-Asparagine [periplasm]. L-asparagine transport via diffusion (extracellular to periplasm), no gene assigned.
- Arsenite [extracellular space] ⇌ Arsenite [periplasm]. Arsenite transport via diffusion (extracellular to periplasm), no gene assigned.
- Butyrate (n-C4:0) [extracellular space] ⇌ Butyrate (n-C4:0) [periplasm]. Butyrate transport via diffusion (extracellular to periplasm), encoded by WP_075585464.1.
- Calcium [extracellular space] ⇌ Calcium [periplasm]. Calcium (Ca+2) transport via diffusion (extracellular to periplasm) (EC 3.6.3.8), encoded by WP_075585464.1.
- Cadmium [extracellular space] ⇌ Cadmium [periplasm]. Cadmium (Cd+2) transport via diffusion (extracellular to periplasm), encoded by WP_075585464.1.
- Choline [extracellular space] ⇌ Choline [periplasm]. Choline transport via diffusion (extracellular to periplasm), no gene assigned.
- Cellobiose [extracellular space] ⇌ Cellobiose [periplasm]. Cellobiose transport transport via diffusion extracellular to periplasm, encoded by WP_075587023.1.
- Cellobiose [periplasm] → Cellobiose [cytosol]. Cellobiose transport via permease, no gene assigned.
- Chloride [extracellular space] ⇌ Chloride [periplasm]. Chloride (Cl-1) transport via diffusion (extracellular to periplasm), encoded by WP_075585464.1.
- CO2 [extracellular space] ⇌ CO2 [periplasm]. CO2 transport via diffusion (extracellular to periplasm), encoded by WP_075585464.1.
- Co2+ [extracellular space] ⇌ Co2+ [periplasm]. Cobalt (Co+2) transport via diffusion (extracellular to periplasm), encoded by WP_075585464.1.
- Cu2+ [extracellular space] ⇌ Cu2+ [periplasm]. Copper (Cu+2) transport via diffusion (extracellular to periplasm), encoded by WP_075585464.1.
- D-Alanine [extracellular space] ⇌ D-Alanine [periplasm]. D-Alanine transport via diffusion (extracellular to periplasm), no gene assigned.
- D Arabinose [extracellular space] ⇌ D Arabinose [periplasm]. D-arabinose transport via diffusion (extracellular to periplasm), encoded by WP_075587023.1.
- Decanoate (n-C10:0) [extracellular space] ⇌ Decanoate (n-C10:0) [periplasm]. Decanoate transport via diffusion (extracellular to periplasm), no gene assigned.
- Ethanol [extracellular space] ⇌ Ethanol [periplasm]. Ethanol transport via diffusion (extracellular to periplasm), encoded by WP_075585464.1.
- Fe2+ [extracellular space] ⇌ Fe2+ [periplasm]. Iron (II) transport via diffusion (extracellular to periplasm), encoded by WP_075585464.1.
- Fe3+ [extracellular space] ⇌ Fe3+ [periplasm]. Iron (III) transport via diffusion (extracellular to periplasm), encoded by WP_075585464.1.
- Formate [extracellular space] ⇌ Formate [periplasm]. Formate transport via diffusion (extracellular to periplasm), encoded by WP_075585464.1.
- D-Fructose [extracellular space] ⇌ D-Fructose [periplasm]. D-fructose transport via diffusion (extracellular to periplasm), no gene assigned.
- Fumarate [extracellular space] ⇌ Fumarate [periplasm]. Fumarate transport via diffusion (extracellular to periplasm), no gene assigned.
- Sn-Glycero-3-phosphocholine [extracellular space] ⇌ Sn-Glycero-3-phosphocholine [periplasm]. Glycero-3-phosphocholine transport via diffusion (extracellular to periplasm), no gene assigned.
- Sn-Glycero-3-phospho-1-inositol [extracellular space] ⇌ Sn-Glycero-3-phospho-1-inositol [periplasm]. Glycero-3-phospho-1-inositol transport via diffusion (extracellular to periplasm), no gene assigned.
- Glycerophosphoserine [extracellular space] ⇌ Glycerophosphoserine [periplasm]. Glycerophosphserine transport via diffusion (extracellular to periplasm), no gene assigned.
- D-Glucose [extracellular space] ⇌ D-Glucose [periplasm]. Glucose transport via diffusion (extracellular to periplasm), no gene assigned.
- D-Glucuronate [extracellular space] ⇌ D-Glucuronate [periplasm]. D-glucuronat transport via diffusion (extracellular to periplasm), encoded by WP_075585464.1.
- Glycine betaine [extracellular space] ⇌ Glycine betaine [periplasm]. Glycine betaine transport via diffusion (extracellular to periplasm), no gene assigned.
- Glycerol 2-phosphate [extracellular space] ⇌ Glycerol 2-phosphate [periplasm]. Glycerol-2-phosphate transport via diffusion (extracellular to periplasm), no gene assigned.
- Glycolate [extracellular space] ⇌ Glycolate [periplasm]. Glycolate transport via diffusion (extracellular to periplasm), no gene assigned.
- Glycerol [extracellular space] ⇌ Glycerol [periplasm]. Glycerol transport via diffusion (extracellular to periplasm), encoded by WP_075585464.1.
- H2O [extracellular space] ⇌ H2O [periplasm]. H2O transport via diffusion (extracellular to periplasm), encoded by WP_075585464.1 or WP_075586578.1 or WP_075587813.1 (can also be spontaneous).
- Hydrogen sulfide [extracellular space] ⇌ Hydrogen sulfide [periplasm]. H2s transport via diffusion (extracellular to periplasm), no gene assigned.
- H2 [extracellular space] ⇌ H2 [periplasm]. Hydrogen transport via diffusion (extracellular to periplasm), encoded by WP_075585464.1.
- H+ [extracellular space] ⇌ H+ [periplasm]. Proton transport via diffusion (extracellular to periplasm), encoded by WP_075585464.1.
- Hexanoate (n-C6:0) [extracellular space] ⇌ Hexanoate (n-C6:0) [periplasm]. Hexanoate transport via diffusion (extracellular to periplasm), no gene assigned.
- Hypoxanthine [extracellular space] ⇌ Hypoxanthine [periplasm]. Hypoxanthine transport via diffusion (extracellular to periplasm), encoded by WP_075585464.1.
- L-Isoleucine [extracellular space] ⇌ L-Isoleucine [periplasm]. L-isoleucine transport via diffusion (extracellular to periplasm), encoded by WP_075585464.1.
- Potassium [extracellular space] ⇌ Potassium [periplasm]. Potassium transport via diffusion (extracellular to periplasm), encoded by WP_075585464.1.
- L-Leucine [extracellular space] ⇌ L-Leucine [periplasm]. L-leucine transport via diffusion (extracellular to periplasm), encoded by WP_075585464.1.
- L-Lysine [extracellular space] ⇌ L-Lysine [periplasm]. L-lysine transport via diffusion (extracellular to periplasm), encoded by WP_075585464.1.
- Melibiose [extracellular space] ⇌ Melibiose [periplasm]. Melibiose transport via diffusion (extracellular to periplasm), no gene assigned.
- Methanol [extracellular space] ⇌ Methanol [periplasm]. Methanol transport via diffusion (extracellular to periplasm), encoded by WP_075585464.1.
- Magnesium [extracellular space] ⇌ Magnesium [periplasm]. Magnesium (Mg+2) transport via diffusion (extracellular to periplasm), encoded by WP_075585464.1.
- Mn2+ [extracellular space] ⇌ Mn2+ [periplasm]. Manganese (Mn+2) transport via diffusion (extracellular to periplasm), encoded by WP_075585464.1.
- Molybdate [extracellular space] ⇌ Molybdate [periplasm]. Molybdate transport via diffusion (extracellular to periplasm), encoded by WP_075585464.1.
- Sodium [extracellular space] ⇌ Sodium [periplasm]. Sodium transport via diffusion (extracellular to periplasm), encoded by WP_075585464.1.
- Ammonium [extracellular space] ⇌ Ammonium [periplasm]. Ammonia transport via diffusion (extracellular to periplasm), encoded by WP_075585464.1 (can also be spontaneous).
- Nickel [extracellular space] ⇌ Nickel [periplasm]. Nickel transport via diffusion (extracellular to periplasm), encoded by WP_075585464.1.
- Nitrite [extracellular space] ⇌ Nitrite [periplasm]. Nitrite transport via diffusion (extracellular to periplasm), encoded by WP_075585464.1.
- Nitrate [extracellular space] ⇌ Nitrate [periplasm]. Nitrate transport via diffusion (extracellular to periplasm), encoded by WP_075585464.1.
- Octanoate (n-C8:0) [extracellular space] ⇌ Octanoate (n-C8:0) [periplasm]. Octanoate transport via diffusion (extracellular to periplasm), no gene assigned.
- Ornithine [extracellular space] ⇌ Ornithine [periplasm]. Ornithine transport via diffusion (extracellular to periplasm), no gene assigned.
- Phosphate [extracellular space] ⇌ Phosphate [periplasm]. Phosphate transport via diffusion (extracellular to periplasm), encoded by WP_075585464.1.
- Propionate (n-C3:0) [extracellular space] ⇌ Propionate (n-C3:0) [periplasm]. Propionate transport via diffusion, encoded by WP_075585464.1.
- L-Prolinylglycine [extracellular space] ⇌ L-Prolinylglycine [periplasm]. L-Prolinylglycine transport via diffusion (extracellular to periplasm), no gene assigned.
- Putrescine [extracellular space] ⇌ Putrescine [periplasm]. Putrescine transport via diffusion (extracellular to periplasm), no gene assigned.
- Pyruvate [extracellular space] ⇌ Pyruvate [periplasm]. Pyruvate transport via diffusion (extracellular to periplasm), encoded by WP_075585464.1.
- Raffinose [extracellular space] ⇌ Raffinose [periplasm]. Raffinose transport transport via diffusion extracellular to periplasm, encoded by WP_075587023.1.
- Sulfite [extracellular space] ⇌ Sulfite [periplasm]. Sulfite transport via diffusion (extracellular to periplasm), encoded by WP_075585464.1.
- Sulfate [extracellular space] ⇌ Sulfate [periplasm]. Sulfate transport via diffusion (extracellular to periplasm), encoded by WP_075585464.1.
- Taurine [extracellular space] ⇌ Taurine [periplasm]. Taurine transport via diffusion (extracellular to periplasm), encoded by WP_075585464.1.
- L-Threonine [extracellular space] ⇌ L-Threonine [periplasm]. L-threonine transport via diffusion (extracellular to periplasm), no gene assigned.
- Thiosulfate [extracellular space] ⇌ Thiosulfate [periplasm]. Thiosulfate transport via diffusion (extracellular to periplasm), encoded by WP_075585464.1.
- Uracil [extracellular space] ⇌ Uracil [periplasm]. Uracil transport via diffusion (extracellular to periplasm), no gene assigned.
- L-Valine [extracellular space] ⇌ L-Valine [periplasm]. L-valine transport via diffusion (extracellular to periplasm), encoded by WP_075585464.1.
- Zinc [extracellular space] ⇌ Zinc [periplasm]. Zinc (Zn+2) transport via diffusion (extracellular to periplasm), encoded by WP_075585464.1.

Genes: WP_075587023.1, WP_075585464.1, WP_075586578.1, WP_075587813.1